UDP-N-acetyl-alpha-D-glucosamine biosynthesis in Brevundimonas mediterranea

Class: Nucleotide-sugar biosynthesis. Proteins placed by automatic annotation (unreviewed entries).

Sub-pathway: UDP-N-acetyl-alpha-D-glucosamine from N-acetyl-alpha-D-glucosamine 1-phosphate
Step 1 of 1: UDP-N-acetylglucosamine diphosphorylase (EC 2.7.7.23); glucosamine-1-phosphate N-acetyltransferase (EC 2.3.1.157). Genes: glmU (BREV_BREV_02493, A0A7Z9C7M6)
  N-acetyl-alpha-D-glucosamine 1-phosphate + UTP + H(+) = UDP-N-acetyl-alpha-D-glucosamine + diphosphate [RHEA:13509]
  alpha-D-glucosamine 1-phosphate + acetyl-CoA = N-acetyl-alpha-D-glucosamine 1-phosphate + CoA + H(+) [RHEA:13725]
